Protein homeostasis > proteolysis > serine-type peptidase activities > chloroplast Clp-type protease complex > chaperone component ClpD
Allium sativum, MapMan bin assignment (PLAZA 5.0)

Identifier: 19.4.2.9.5
Parent bin: Protein homeostasis > proteolysis > serine-type peptidase activities > chloroplast Clp-type protease complex

Genes assigned to this bin (1):
- Asa6G06334
